Alpha-ribazole biosynthesis in Acinetobacter parvus DSM 16617 = CIP 108168

Class: Nucleoside biosynthesis. Proteins placed by automatic annotation (unreviewed entries).

Sub-pathway: alpha-ribazole from 5,6-dimethylbenzimidazole
Step 1 of 2: nicotinate-nucleotide--dimethylbenzimidazole phosphoribosyltransferase (EC 2.4.2.21). Genes: cobT (F988_02818, N8RNC2)
  5,6-dimethylbenzimidazole + nicotinate beta-D-ribonucleotide = alpha-ribazole 5'-phosphate + nicotinate + H(+) [RHEA:11196]
